A KEGG organism pathway
Organism: Kyrpidia tusciae (Prokaryotes > Bacteria > Bacilli > Kyrpidia)
Projected from a reference pathway through KEGG orthologs, so not all of it need apply to this organism.

## Reaction sequence 1
(1) Pyruvate => (S)-2-Acetolactate. (S)-2-Acetolactate + CO2 <=> 2 Pyruvate (R00226, EC 2.2.1.6). Catalysed by acetolactate synthase I/II/III large subunit: Btus_0283, Btus_0945; acetolactate synthase I/III small subunit: Btus_0946.
(2) (S)-2-Acetolactate <=> 3-Hydroxy-3-methyl-2-oxobutanoic acid (R05071, EC 1.1.1.86). Catalysed by ketol-acid reductoisomerase: Btus_0947.
(3) 3-Hydroxy-3-methyl-2-oxobutanoic acid <=> (R)-2,3-Dihydroxy-3-methylbutanoate. (R)-2,3-Dihydroxy-3-methylbutanoate + NADP+ <=> 3-Hydroxy-3-methyl-2-oxobutanoic acid + NADPH + H+ (R04440, EC 1.1.1.86). Catalysed by ketol-acid reductoisomerase: Btus_0947.
Alternative to steps 2-3: (S)-2-Acetolactate => (R)-2,3-Dihydroxy-3-methylbutanoate. (R)-2,3-Dihydroxy-3-methylbutanoate + NADP+ <=> (S)-2-Acetolactate + NADPH + H+ (R04439, EC 1.1.1.86). Catalysed by ketol-acid reductoisomerase: Btus_0947.
(4) (R)-2,3-Dihydroxy-3-methylbutanoate => 3-Methyl-2-oxobutanoic acid. (R)-2,3-Dihydroxy-3-methylbutanoate <=> 3-Methyl-2-oxobutanoic acid + H2O (R04441, EC 4.2.1.9). Catalysed by dihydroxy-acid dehydratase: Btus_1022.
(5) 3-Methyl-2-oxobutanoic acid => L-Valine. L-Valine + 2-Oxoglutarate <=> 3-Methyl-2-oxobutanoic acid + L-Glutamate (R01214, EC 2.6.1.42). Catalysed by branched-chain amino acid aminotransferase: Btus_0253, Btus_0944.
(6) New starting compound: 2-Oxobutanoate => (S)-2-Aceto-2-hydroxybutanoate. Pyruvate + 2-Oxobutanoate <=> (S)-2-Aceto-2-hydroxybutanoate + CO2 (R08648, EC 2.2.1.6). Catalysed by acetolactate synthase I/II/III large subunit: Btus_0283, Btus_0945; acetolactate synthase I/III small subunit: Btus_0946.
(7) (S)-2-Aceto-2-hydroxybutanoate <=> (R)-3-Hydroxy-3-methyl-2-oxopentanoate (R05069, EC 1.1.1.86). Catalysed by ketol-acid reductoisomerase: Btus_0947.
(8) (R)-3-Hydroxy-3-methyl-2-oxopentanoate <=> (R)-2,3-Dihydroxy-3-methylpentanoate. (R)-2,3-Dihydroxy-3-methylpentanoate + NADP+ <=> (R)-3-Hydroxy-3-methyl-2-oxopentanoate + NADPH + H+ (R05068, EC 1.1.1.86). Catalysed by ketol-acid reductoisomerase: Btus_0947.
(9) (R)-2,3-Dihydroxy-3-methylpentanoate => (S)-3-Methyl-2-oxopentanoic acid. (R)-2,3-Dihydroxy-3-methylpentanoate <=> (S)-3-Methyl-2-oxopentanoic acid + H2O (R05070, EC 4.2.1.9). Catalysed by dihydroxy-acid dehydratase: Btus_1022.
(10) (S)-3-Methyl-2-oxopentanoic acid => L-Isoleucine. L-Isoleucine + 2-Oxoglutarate <=> (S)-3-Methyl-2-oxopentanoic acid + L-Glutamate (R02199, EC 2.6.1.42). Catalysed by branched-chain amino acid aminotransferase: Btus_0253, Btus_0944.

## Reaction sequence 2
(1) 3-Methyl-2-oxobutanoic acid + Acetyl-CoA => alpha-Isopropylmalate. alpha-Isopropylmalate + CoA <=> Acetyl-CoA + 3-Methyl-2-oxobutanoic acid + H2O (R01213, EC 2.3.3.13). Catalysed by 2-isopropylmalate synthase: Btus_0948.
(2) alpha-Isopropylmalate <=> (2R,3S)-3-Isopropylmalate. alpha-Isopropylmalate <=> 2-Isopropylmaleate + H2O (R03968, EC 4.2.1.33). Catalysed by 3-isopropylmalate/(R)-2-methylmalate dehydratase large subunit: Btus_2379; 3-isopropylmalate/(R)-2-methylmalate dehydratase small subunit: Btus_2380. Then: (2R,3S)-3-Isopropylmalate <=> 2-Isopropylmaleate + H2O (R04001, EC 4.2.1.33). Catalysed by 3-isopropylmalate/(R)-2-methylmalate dehydratase large subunit: Btus_2379; 3-isopropylmalate/(R)-2-methylmalate dehydratase small subunit: Btus_2380.
(3) (2R,3S)-3-Isopropylmalate => 4-Methyl-2-oxopentanoate. (2R,3S)-3-Isopropylmalate + NAD+ <=> (2S)-2-Isopropyl-3-oxosuccinate + NADH + H+ (R04426, EC 1.1.1.85). Catalysed by 3-isopropylmalate dehydrogenase: Btus_0949. Then: 4-Methyl-2-oxopentanoate + CO2 <=> (2S)-2-Isopropyl-3-oxosuccinate (R01652). Non-enzymatic.

## Reaction sequence 3 (genes listed for only part of it)
(1) Pyruvate => (R)-2-Methylmalate. Reaction R07399. No gene is listed for this step.
(2) (R)-2-Methylmalate => 2-Methylmaleate. (R)-2-Methylmalate <=> 2-Methylmaleate + H2O (R03896, EC 4.2.1.35). Catalysed by 3-isopropylmalate/(R)-2-methylmalate dehydratase large subunit: Btus_2379; 3-isopropylmalate/(R)-2-methylmalate dehydratase small subunit: Btus_2380.
(3) 2-Methylmaleate => D-erythro-3-Methylmalate. 2-Methylmaleate + H2O <=> D-erythro-3-Methylmalate (R03898, EC 4.2.1.35). Catalysed by 3-isopropylmalate/(R)-2-methylmalate dehydratase large subunit: Btus_2379; 3-isopropylmalate/(R)-2-methylmalate dehydratase small subunit: Btus_2380.
(4) D-erythro-3-Methylmalate => 2-Oxobutanoate. 2-Oxobutanoate + CO2 + NADH + H+ <=> D-erythro-3-Methylmalate + NAD+ (R00994, EC 1.1.1.85). Catalysed by 3-isopropylmalate dehydrogenase: Btus_0949.

## Further reactions
L-Threonine => 2-Oxobutanoate. L-Threonine <=> 2-Oxobutanoate + Ammonia (R00996, EC 4.3.1.19). Catalysed by threonine dehydratase: Btus_0591, Btus_1480.
3-Methyl-2-oxobutanoic acid => L-Valine. L-Valine + H2O + NAD+ <=> 3-Methyl-2-oxobutanoic acid + Ammonia + NADH + H+ (R01434, EC 1.4.1.9). Catalysed by leucine dehydrogenase: Btus_1308.
(S)-3-Methyl-2-oxopentanoic acid => L-Isoleucine. L-Isoleucine + NAD+ + H2O <=> (S)-3-Methyl-2-oxopentanoic acid + Ammonia + NADH + H+ (R02196, EC 1.4.1.9). Catalysed by leucine dehydrogenase: Btus_1308.
L-Leucine <=> 4-Methyl-2-oxopentanoate. L-Leucine + H2O + NAD+ <=> 4-Methyl-2-oxopentanoate + Ammonia + NADH + H+ (R01088, EC 1.4.1.9). Catalysed by leucine dehydrogenase: Btus_1308.
L-Leucine <=> 4-Methyl-2-oxopentanoate. L-Leucine + 2-Oxoglutarate <=> 4-Methyl-2-oxopentanoate + L-Glutamate (R01090, EC 2.6.1.42). Catalysed by branched-chain amino acid aminotransferase: Btus_0253, Btus_0944.

The pathway described above: Valine, leucine and isoleucine biosynthesis - Kyrpidia tusciae
KEGG pathway bts00290
Class: Metabolism > Amino acid metabolism

## Modules complete in this genome
Valine/isoleucine biosynthesis, pyruvate => valine / 2-oxobutanoate => isoleucine (M00019)
Isoleucine biosynthesis, threonine => 2-oxobutanoate => isoleucine (M00570)
Leucine biosynthesis, 2-oxoisovalerate => 2-oxoisocaproate (M00432)
